AGORA2 Helicobacter bilis WiWa: Histidine metabolism
Organism: Helicobacter bilis WiWa
15 reactions and 20 genes.
Reactions are grouped by the subsystem they have in other AGORA2 strains.

reaction | equation | compartment | EC | gene rule | PMID
ATPPRT: ATP phosphoribosyltransferase | ATP + 5-Phospho-alpha-D-ribose 1-diphosphate -> Diphosphate + 1-(5-Phosphoribosyl)-ATP | cytoplasm | 2.4.2.17 | 1235804.3.249_3.peg or 1235804.3.2561_1.peg | -
PRATPP: phosphoribosyl-ATP pyrophosphatase | H2O + 1-(5-Phosphoribosyl)-ATP -> H+ + Diphosphate + 1-(5-Phosphoribosyl)-AMP | cytoplasm | 3.6.1.31 | 1235804.3.405_5_4.peg | -
PRAMPC: phosphoribosyl-AMP cyclohydrolase | H2O + 1-(5-Phosphoribosyl)-AMP -> 1-(5-Phosphoribosyl)-5-[(5-phosphoribosylamino)methylideneamino]imidazole-4-carboxamide | cytoplasm | 3.5.4.19 | 1235804.3.405_5_4.peg | -
PRMICI: 1-(5-phosphoribosyl)-5-[(5-phosphoribosylamino)methylideneamino)imidazole-4-carboxamide isomerase | 1-(5-Phosphoribosyl)-5-[(5-phosphoribosylamino)methylideneamino]imidazole-4-carboxamide <-> 5-[(5-phospho-1-deoxyribulos-1-ylamino)methylideneamino]-1-(5-phosphoribosyl)imidazole-4-carboxamide | cytoplasm | 5.3.1.16 | 1235804.3.2305_6.peg | -
IG3PS: Imidazole-glycerol-3-phosphate synthase | L-glutamine + 5-[(5-phospho-1-deoxyribulos-1-ylamino)methylideneamino]-1-(5-phosphoribosyl)imidazole-4-carboxamide -> 5-Amino-1-(5-Phospho-D-ribosyl)imidazole-4-carboxamide + D-erythro-1-(Imidazol-4-yl)glycerol 3-phosphate + L-glutamate + H+ | cytoplasm | 2.4.2.- | 1235804.3.914_7.peg | -
IGPDH: imidazoleglycerol-phosphate dehydratase | D-erythro-1-(Imidazol-4-yl)glycerol 3-phosphate -> H2O + 3-(Imidazol-4-yl)-2-oxopropyl phosphate | cytoplasm | 4.2.1.19 | 1235804.3.641_8.peg | -
HSTPTr: Histidinol-phosphate aminotransferase (EC 2.6.1.9) | 2-Oxoglutarate + L-Histidinol phosphate <-> L-glutamate + 3-(Imidazol-4-yl)-2-oxopropyl phosphate | cytoplasm | 2.6.1.9 | 1235804.3.1267_9.peg or 1235804.3.1571_9.peg or 1235804.3.2287_9.peg or 1235804.3.2301_9.peg or 1235804.3.2611_9.peg | -
HISTP: histidinol-phosphatase | H2O + L-Histidinol phosphate -> L-Histidinol + phosphate | cytoplasm | 3.1.3.15 | 1235804.3.1876_11.peg | -
HISTD: histidinol dehydrogenase | H2O + L-Histidinol + 2 NAD+ -> 3 H+ + L-histidine + 2 NADH | cytoplasm | 1.1.1.23 | 1235804.3.932_15.peg | -
HISDC: Histidine Decarboxylase | H+ + L-histidine -> CO2 + Histamine | cytoplasm | 4.1.1.22, 4.1.1.28 | C826_RS08415 | -
HISTDOX: L-histidinol:NAD+ oxidoreductase | L-Histidinol + NAD+ <-> H+ + L-Histidinal + NADH | cytoplasm | - | hisD or C826_RS05035 or C826_RS05035 or hisD | -
HISTLOX: L-histidinal:NAD+ oxidoreductase | H2O + L-Histidinal + NAD+ -> 2 H+ + L-histidine + NADH | cytoplasm | - | C826_RS05035 or hisD or hisD or C826_RS05035 | -
INHINDH: iad[c] amidohydrolase | H2O + Indole-3-acetamide -> indole-3-acetate + Ammonium | cytoplasm | 3.5.1.4 | C826_RS01055 | -
IZPN: Imidazolonepropionase | 4-Imidazolone-5-propanoate + H2O -> N-Formimidoyl-L-glutamate + H+ | cytoplasm | 3.5.2.7 | M1L96_RS01385 or C826_RS00495 | -
FGLU: formimidoylglutamase | N-Formimidoyl-L-glutamate + H2O + H+ -> Formamide + L-glutamate | cytoplasm | 3.5.3.8 | C826_RS05775 | -